Hydrogen sulfide biosynthesis in Bacillus fungorum

Class: Sulfur metabolism. Proteins placed by automatic annotation (unreviewed entries).

Sub-pathway: sulfite from sulfate
Step 1 of 3: sulfate adenylyltransferase (EC 2.7.7.4). Genes: sat (CO726_07145, A0A2G6QGA0)
  sulfate + ATP + H(+) = adenosine 5'-phosphosulfate + diphosphate [RHEA:18133]
Step 2 of 3: adenylyl-sulfate kinase (EC 2.7.1.25). Genes: cysC (CO726_07150, A0A2G6QG19)
  adenosine 5'-phosphosulfate + ATP = 3'-phosphoadenylyl sulfate + ADP + H(+) [RHEA:24152]
